Organism: Empedobacter brevis NBRC 14943 = ATCC 43319. Proteins placed by automatic annotation (unreviewed entries).

Sub-pathway: 4-methyl-5-(2-phosphoethyl)-thiazole from 5-(2-hydroxyethyl)-4-methylthiazole
Step 1 of 1: hydroxyethylthiazole kinase (EC 2.7.1.50). Genes: thiM (EB1_20900, A0A511NHL5)
  5-(2-hydroxyethyl)-4-methylthiazole + ATP = 4-methyl-5-(2-phosphooxyethyl)-thiazole + ADP + H(+) [RHEA:24212]

Sub-pathway: thiamine phosphate from 4-amino-2-methyl-5-diphosphomethylpyrimidine and 4-methyl-5-(2-phosphoethyl)-thiazole
Step 1 of 1: thiamine phosphate synthase (EC 2.5.1.3). Genes: thiE (EB1_20910, A0A511NJA7)
  4-methyl-5-(2-phosphooxyethyl)-thiazole + 4-amino-2-methyl-5-(diphosphooxymethyl)pyrimidine + H(+) = thiamine phosphate + diphosphate [RHEA:22328]
  2-(2-carboxy-4-methylthiazol-5-yl)ethyl phosphate + 4-amino-2-methyl-5-(diphosphooxymethyl)pyrimidine + 2 H(+) = thiamine phosphate + CO2 + diphosphate [RHEA:47848]
  2-[(2R,5Z)-2-carboxy-4-methylthiazol-5(2H)-ylidene]ethyl phosphate + 4-amino-2-methyl-5-(diphosphooxymethyl)pyrimidine + 2 H(+) = thiamine phosphate + CO2 + diphosphate [RHEA:47844]

Sub-pathway: thiamine diphosphate from thiamine phosphate
Step 1 of 1: thiamine-phosphate kinase (EC 2.7.4.16). Genes: thiL (EB1_31110, A0A511NM71)
  thiamine phosphate + ATP = thiamine diphosphate + ADP [RHEA:15913]

Not placed at a step:
Member: aminopyrimidine aminohydrolase (EC 3.5.99.2). Genes: EB1_20930 (A0A511NHK9)
  4-amino-5-aminomethyl-2-methylpyrimidine + H2O = 4-amino-5-hydroxymethyl-2-methylpyrimidine + NH4(+) [RHEA:31799]
  thiamine + H2O = 5-(2-hydroxyethyl)-4-methylthiazole + 4-amino-5-hydroxymethyl-2-methylpyrimidine + H(+) [RHEA:17509]

Pathway: thiamine diphosphate biosynthesis (cofactor biosynthesis) in Empedobacter brevis NBRC 14943 = ATCC 43319.
